Organism: Mycolicibacterium poriferae. Proteins placed by automatic annotation (unreviewed entries).

Member: dTDP-4-dehydrorhamnose 3,5-epimerase (EC 5.1.3.13). Genes: rmlC (MPOR_16480, A0A6N4V4Q5)
  dTDP-4-dehydro-6-deoxy-alpha-D-glucose = dTDP-4-dehydro-beta-L-rhamnose [RHEA:16969]
Other members. Genes: rmlD (MPOR_20120, A0A6N4V607)

Pathway: dTDP-L-rhamnose biosynthesis (carbohydrate biosynthesis) in Mycolicibacterium poriferae.
